FAD biosynthesis in Companilactobacillus halodurans

Class: Cofactor biosynthesis. Proteins placed by automatic annotation (unreviewed entries).

Sub-pathway: FAD from FMN
Step 1 of 1: FAD synthase (EC 2.7.7.2); riboflavin kinase (EC 2.7.1.26). Genes: ribF (FHL05_07470, A0A5P0ZLJ5)
  FMN + ATP + H(+) = FAD + diphosphate [RHEA:17237]
  riboflavin + ATP = FMN + ADP + H(+) [RHEA:14357]
